Pathway: Flagellar assembly - Vitreoscilla sp. C1
KEGG pathway vit02040
Organism: Vitreoscilla sp. C1 (Prokaryotes > Bacteria > Betaproteobacteria > Vitreoscilla)
The steps and any description are KEGG's general ones. This genome's genes are matched to them by orthology.
Class: Cellular Processes > Cell motility

Genes
  ADP71_18810: L-cystine-binding protein TcyA [K02424]
  ADP71_18350: RNA polymerase sigma-70 factor [K03086]
  ADP71_20390: RNA polymerase factor sigma-54 [K03092]
